# RNA biosynthesis > DNA-dependent RNA polymerase (Pol) complexes > nuclear import and assembly regulation > GPN1/QQT2 nuclear import factor

Organism: Chondrus crispus
Source: MapMan bin assignment (Mercator4 X4, Ensembl Plants 39)

Genes assigned to this bin (1):
- CHC_T00003489001 (hypothetical protein)

Identifier: 15.1.7.3
Parent bin: RNA biosynthesis > DNA-dependent RNA polymerase (Pol) complexes > nuclear import and assembly regulation
